L-ascorbate biosynthesis in Sphaerimonospora thailandensis

Class: Cofactor biosynthesis. Proteins placed by automatic annotation (unreviewed entries).

Other members. Genes: Mth01_16390 (A0A8J3R548)
